EMBL GEMs Anaerobranca californiensis DSM 14826: Murein Biosynthesis
Organism: Anaerobranca californiensis DSM 14826
3 reactions and 5 genes.
The model file names no subsystems; reactions are grouped by the subsystem or pathway that their identifiers have in BiGG, VMH, KEGG or MetaCyc, so a group may be only a fragment of its pathway.

- 2 Undecaprenyl-diphospho-N-acetylmuramoyl-(N-acetylglucosamine)-L-ala-D-glu-meso-2,6-diaminopimeloyl-D-ala-D-ala [cytosol] → 2 H+ [cytosol] + 2 Undecaprenyl diphosphate [cytosol] + Two linked disacharide pentapeptide murein units (uncrosslinked, middle of chain) [periplasm]. Murein polymerizing transglycosylase, encoded by WP_072905579.1 or WP_072906063.1 or WP_072907671.1 or (WP_072905135.1 and WP_072906063.1).
- Two linked disacharide pentapeptide murein units (uncrosslinked, middle of chain) → D-Alanyl-D-alanine + Two disacharide linked murein units, pentapeptide corsslinked tripeptide (A2pm->A2pm) (middle of chain) in the periplasm. Murein crosslinking transpeptidase 1B:(A2pm->A2pm) (periplasm), encoded by WP_072906063.1 or WP_072907040.1.
- H2O + Two disacharide linked murein units, pentapeptide corsslinked tripeptide (A2pm->A2pm) (middle of chain) → D-Alanyl-D-alanine + Two disacharide linked murein units, tripeptide crosslinked tripeptide (A2pm->A2pm) (middle of chain) in the periplasm. Murein L,D-carboxypeptidase (murein5px3p) (periplasm) (EC 3.4.17.13), no gene assigned.